Organism: Oryza sativa Kitaake
Source: MapMan bin assignment (PLAZA 5.0)

Genes assigned to this bin (1):
- OsKitaake09g085300

MapMan bin: RNA processing > messenger ribonucleoparticle (mRNP) export > TREX-2 mRNP trafficking complex > component PCID2/Thp1
Identifier: 16.10.2.2
Parent bin: RNA processing > messenger ribonucleoparticle (mRNP) export > TREX-2 mRNP trafficking complex
